# Chromatin organisation > DNA methylation > RNA-directed DNA methylation (RdDM) pathway > downstream SUVH-DNAJ methylation reader complex > methylated DNA binding component SUVH1/3

Organism: Medicago truncatula
Source: MapMan bin assignment (PLAZA 5.0)

Genes assigned to this bin (3):
- Medtr3g011440
- Medtr7g088370
- Medtr8g042750

Identifier: 12.5.1.16.1
Parent bin: Chromatin organisation > DNA methylation > RNA-directed DNA methylation (RdDM) pathway > downstream SUVH-DNAJ methylation reader complex
